Organism: Collinsella aerofaciens ATCC 25986. Proteins placed by automatic annotation (unreviewed entries).

Sub-pathway: L-threonine from L-aspartate
Step 1 of 5: aspartate kinase (EC 2.7.2.4). Genes: GXM19_06130 (A4E939)
  L-aspartate + ATP = 4-phospho-L-aspartate + ADP [RHEA:23776]
Step 2 of 5: aspartate-semialdehyde dehydrogenase (EC 1.2.1.11). Genes: asd (GXM19_06125, A4E940)
  L-aspartate 4-semialdehyde + phosphate + NADP(+) = 4-phospho-L-aspartate + NADPH + H(+) [RHEA:24284]
Step 3 of 5: homoserine dehydrogenase (EC 1.1.1.3). Genes: GXM19_00080 (A4E7X6)
  L-homoserine + NAD(+) = L-aspartate 4-semialdehyde + NADH + H(+) [RHEA:15757]
  L-homoserine + NADP(+) = L-aspartate 4-semialdehyde + NADPH + H(+) [RHEA:15761]
Step 4 of 5: homoserine kinase (EC 2.7.1.39). Genes: thrB (GXM19_06140, A4E937)
  L-homoserine + ATP = O-phospho-L-homoserine + ADP + H(+) [RHEA:13985]

Pathway: L-threonine biosynthesis (amino-acid biosynthesis) in Collinsella aerofaciens ATCC 25986.
